# beta-Alanine metabolism - Streptomyces albireticuli
KEGG pathway salj00410
Organism: Streptomyces albireticuli (Prokaryotes > Bacteria > Actinomycetota > Streptomyces)
The steps and any description are KEGG's general ones. This genome's genes are matched to them by orthology.
Class: Metabolism > Metabolism of other amino acids

Reactions
  Propanoyl-CoA <=> Propenoyl-CoA. Propanoyl-CoA + Oxygen <=> Propenoyl-CoA + Hydrogen peroxide (R12356, EC 1.3.3.6). Catalysed by acyl-CoA oxidase: SMD11_2049.
  Propenoyl-CoA <=> 3-Hydroxypropionyl-CoA. 3-Hydroxypropionyl-CoA <=> Propenoyl-CoA + H2O (R03045, EC 4.2.1.17). Catalysed by enoyl-CoA hydratase: SMD11_2115, paaF (SMD11_6375); 3-hydroxyacyl-CoA dehydrogenase / enoyl-CoA hydratase / 3-hydroxybutyryl-CoA epimerase: fadJ (SMD11_1128).
  3-Oxopropanoate => Acetyl-CoA. 3-Oxopropanoate + CoA + NAD+ <=> Acetyl-CoA + CO2 + NADH + H+ (R00705, EC 1.2.1.18, 1.2.1.27). Catalysed by malonate-semialdehyde dehydrogenase (acetylating) / methylmalonate-semialdehyde dehydrogenase: mmsA (SMD11_4422).
  3-Oxopropanoate => Acetyl-CoA. 3-Oxopropanoate + CoA + NADP+ <=> Acetyl-CoA + CO2 + NADPH + H+ (R00706, EC 1.2.1.18). Catalysed by malonate-semialdehyde dehydrogenase (acetylating) / methylmalonate-semialdehyde dehydrogenase: mmsA.
  beta-Alanine <=> 3-Oxopropanoate. beta-Alanine + 2-Oxoglutarate <=> 3-Oxopropanoate + L-Glutamate (R00908, EC 2.6.1.19, 2.6.1.55). Catalysed by 4-aminobutyrate aminotransferase: puuE (SMD11_1365); 4-aminobutyrate aminotransferase / (S)-3-amino-2-methylpropionate transaminase / 5-aminovalerate transaminase: gabT (SMD11_1913); taurine---2-oxoglutarate transaminase: SMD11_3619.
  beta-Alanine => Pantothenate. ATP + (R)-Pantoate + beta-Alanine <=> AMP + Diphosphate + Pantothenate (R02473, EC 6.3.2.1). Catalysed by pantoate--beta-alanine ligase: panC (SMD11_3025).
  L-Aspartate => beta-Alanine. L-Aspartate <=> beta-Alanine + CO2 (R00489, EC 4.1.1.11). Catalysed by aspartate 1-decarboxylase: panD (SMD11_0503), panD (SMD11_2643).
  5,6-Dihydrouracil <=> 3-Ureidopropionate. 5,6-Dihydrouracil + H2O <=> 3-Ureidopropionate (R02269, EC 3.5.2.2). Catalysed by dihydropyrimidinase: SMD11_1364.
  3-Ureidopropionate <=> beta-Alanine. 3-Ureidopropionate + H2O <=> beta-Alanine + CO2 + Ammonia (R00905, EC 3.5.1.6). Catalysed by beta-ureidopropionase: aguB (SMD11_1366); beta-ureidopropionase / N-carbamoyl-L-amino-acid hydrolase: SMD11_4155.
  3-Aminopropanal => beta-Alanine. 3-Aminopropanal + NAD+ + H2O <=> beta-Alanine + NADH + H+ (R00904, EC 1.2.1.3). Catalysed by aldehyde dehydrogenase (NAD+): SMD11_0431, SMD11_2586, SMD11_3058, SMD11_4764, SMD11_5313.
  4-Aminobutyraldehyde => 4-Aminobutanoate. 4-Aminobutyraldehyde + NAD+ + H2O <=> 4-Aminobutanoate + NADH + H+ (R02549, EC 1.2.1.3). Catalysed by aldehyde dehydrogenase (NAD+): SMD11_0431, SMD11_2586, SMD11_3058, SMD11_4764, SMD11_5313.
